Organism: Corynebacterium heidelbergense. Proteins placed by automatic annotation (unreviewed entries).

Sub-pathway: 1-deoxy-D-xylulose 5-phosphate from D-glyceraldehyde 3-phosphate and pyruvate
Step 1 of 1: 1-deoxy-D-xylulose-5-phosphate synthase (EC 2.2.1.7). Genes: dxs (DLJ54_06185, A0A364V5C8)
  D-glyceraldehyde 3-phosphate + pyruvate + H(+) = 1-deoxy-D-xylulose 5-phosphate + CO2 [RHEA:12605]

Pathway: 1-deoxy-D-xylulose 5-phosphate biosynthesis (metabolic intermediate biosynthesis) in Corynebacterium heidelbergense.
